glutathione degradation

Organism: Zea mays CML322
Source: MaizeGDB_E2P2_CML322 E2P2 pathway table (computationally predicted pathway/genome database)

Identifier: PWYQT-4432
Pathway class: Cofactor, Carrier, and Vitamin Degradation
Linked pathways: glutathione -> glutathione biosynthesis
Evidence in the reference record: computational, experimental
References: PMID 12620619, 11169096, 11672438

Summary (from the reference record of this pathway):
General background: The tripeptide thiol glutathione (GSH; L-γ-glutamyl-L-cysteinylglycine) is ubiquitous in the vast majority of organisms. It is considered the most abundant low-molecular weight plant thiol reaching concentrations up to 2-3 mM in the cytoplasm [PMID 11489184]. In plants glutathione is linked to many processes, particularly to such involved in protection against a variety of environmental stresses [PMID 15308753]. While the glutathione biosynthesis is well investigated the degradation of glutathione and its physiological role in plants remains less well understood. However, the homeostasis of glutathione appears to be crucial for many pathways including those involved in cellular defense and sulfur metabolism [PMID 11997376]. In contrary to the biosynthesis of glutathione that takes place in the cytoplasma [PMID 15610346] the degradation of glutathione has been shown to occur in the apoplastic space [PMID 17316175] and/or the vacuole [PMID 17316176] indicating a rescue mechanism of valuable compounds. Therefore the degradation of glutathione has been proposed as a mean to provide for the γ-glutamyl cycle, hence forming γ-glutamyl amino acids that can be recycled and transferred back into the cell. The ability of γ-glutamyltransferases (GGT's) to transfer the γ-glutamyl group of glutathione to a diversity of acceptors [PMID 2868390] provides the metabolic tool to both degrade glutathione and form a variety of γ-glutamyl amino acid and cysteinylglycine. It has been proposed that GGT's may contribute to xenobiotics metabolism by processing the sequestration and further metabolism of glutathione conjugates [PMID 17316176] similar to the detoxifying role of GHS S-transferases forming less reactive or storage conjugates [PMID 16665956] [PMID 15012285]. About the pathway: The degradation of glutathione in this pathway is carried out by two enzymes, the γ-glutamyltransferase (syn. γ-glutamyl transpeptidase) and an extracellular dipeptidase that has not yet been characterized in Arabidopsis. As a result the amino acids L-glutamate, L-cystein and glycine are released from glutathione. The first and key-enzymatic step is the cleavage of the γ-peptide bond between glutamate and cysteine within the glutathione molecule. The only enzyme known to catalyze this step, i.e. γ-glutamyltransferase has been identified in Arabidopsis thaliana as a small gene family of four members (GGT1 - 4). While GGT1 - 3 have been shown to exhibit γ-glutamyltransferase activity the fourth member (GGT4, At1g69820) is considered a pseudogene [PMID 17316175]. The three GGT's identified in Arabidopsis are specifically expressed in different tissues indicating a non-redundant role of glutathione degradation within the plants. The apoplastic GGT1 is mostly active in vascular tissues such as phloem and does not overlap with the second apoplastic GGT2 that is limited to developing siliques [PMID 17316175]. The remaining GGT3 has been shown to be active in the central vacuole, thus covering a different part of the cell for glutathione degradation [PMID 17316176]. For all three GGT's (beside the degradation of glutathione) various involvements in cell processes have been proposed such as mitigating oxidative stress by metabolizing oxidized glutathione (GSSG) (GGT1), γ-glutamyl cycle and the formation of γ-glutamyl amino acids (GGT2) and contribution to xenobiotics metabolism (GGT3) but overall the physiological function of the GGT enzymes in plants remains largely unknown.

Reaction steps:
1. glutathione + H2O => L-cysteinylglycine + L-glutamate (EC 2.3.2.2; RXNQT-4143)
   enzyme: gamma-glutamyltransferase, encoded by Zm00025ab083180, Zm00025ab121510, Zm00025ab309560, Zm00025ab348750

Genes (4): Zm00025ab083180, Zm00025ab121510, Zm00025ab309560, Zm00025ab348750
